Organism: Cardamine hirsuta
Source: MapMan bin assignment (PLAZA 5.0)

Genes assigned to this bin (1):
- CARHR030110

MapMan bin: Vesicle trafficking > Golgi-ER retrograde trafficking > Coat protein I (COPI) coatomer machinery > coat protein complex > subunit epsilon
Identifier: 22.2.1.1.3
Parent bin: Vesicle trafficking > Golgi-ER retrograde trafficking > Coat protein I (COPI) coatomer machinery > coat protein complex
